Target: Asxl3
Organism: Rattus norvegicus (translated from human by orthology)
Identifier: F1M090

Regulation collected from pathway and interaction resources:
1. Bap1 activates Asxl3 [SIGNOR; PMID 32669118]